Organism: Streptomyces violaceusniger Tu 4113. Proteins placed by automatic annotation (unreviewed entries).

Sub-pathway: L-threonine from L-aspartate
Step 1 of 5: aspartate kinase (EC 2.7.2.4). Genes: Strvi_9040 (G2P9L8)
  L-aspartate + ATP = 4-phospho-L-aspartate + ADP [RHEA:23776]
Step 2 of 5: aspartate-semialdehyde dehydrogenase (EC 1.2.1.11). Genes: asd (Strvi_7933, G2NX01), asd (Strvi_9039, G2P9L7)
  L-aspartate 4-semialdehyde + phosphate + NADP(+) = 4-phospho-L-aspartate + NADPH + H(+) [RHEA:24284]
Step 3 of 5: homoserine dehydrogenase (EC 1.1.1.3). Genes: Strvi_1661 (G2PC25)
  L-homoserine + NAD(+) = L-aspartate 4-semialdehyde + NADH + H(+) [RHEA:15757]
  L-homoserine + NADP(+) = L-aspartate 4-semialdehyde + NADPH + H(+) [RHEA:15761]
Step 4 of 5: homoserine kinase (EC 2.7.1.39). Genes: thrB (Strvi_1663, G2PC27)
  L-homoserine + ATP = O-phospho-L-homoserine + ADP + H(+) [RHEA:13985]
Step 5 of 5: threonine synthase (EC 4.2.3.1). Genes: Strvi_1662 (G2PC26)
  O-phospho-L-homoserine + H2O = L-threonine + phosphate [RHEA:10840]

Pathway: L-threonine biosynthesis (amino-acid biosynthesis) in Streptomyces violaceusniger Tu 4113.
